NAD(+) biosynthesis in Aleadryas rufinucha

Class: Cofactor biosynthesis. Proteins placed by automatic annotation (unreviewed entries).

Sub-pathway: nicotinamide D-ribonucleotide from 5-phospho-alpha-D-ribose 1-diphosphate and nicotinamide
Step 1 of 1: nicotinamide phosphoribosyltransferase (EC 2.4.2.12). Genes: Nampt (ALERUF_R12212, A0A7K8HX10)
  beta-nicotinamide D-ribonucleotide + diphosphate = 5-phospho-alpha-D-ribose 1-diphosphate + nicotinamide + H(+) [RHEA:16149]

Sub-pathway: nicotinate D-ribonucleotide from nicotinate
Step 1 of 1: nicotinate phosphoribosyltransferase (EC 6.3.4.21). Genes: ALERUF_R15303 (A0A7K8HFI2)
  5-phospho-alpha-D-ribose 1-diphosphate + nicotinate + ATP + H2O = nicotinate beta-D-ribonucleotide + ADP + phosphate + diphosphate [RHEA:36163]

Sub-pathway: deamido-NAD(+) from nicotinate D-ribonucleotide
Step 1 of 1: nicotinate-nucleotide adenylyltransferase (EC 2.7.7.18); nicotinamide-nucleotide adenylyltransferase (EC 2.7.7.1). Genes: Nmnat1 (ALERUF_R13139, A0A7K8HBG1), Nmnat3 (ALERUF_R11684, A0A7K8HTC0)
  nicotinate beta-D-ribonucleotide + ATP + H(+) = deamido-NAD(+) + diphosphate [RHEA:22860]
  beta-nicotinamide D-ribonucleotide + ATP + H(+) = diphosphate + NAD(+) [RHEA:21360]

Not placed at a step:
Other members. Genes: Qprt (ALERUF_R00981, A0A7K8HUE2), Nadsyn1 (ALERUF_R14320, A0A7K8I3I1)
